Pathway: Glyoxylate and dicarboxylate metabolism - Cupriavidus basilensis
KEGG pathway cbw00630
Organism: Cupriavidus basilensis (Prokaryotes > Bacteria > Betaproteobacteria > Cupriavidus)
Derived from the reference map by orthology, which does not show that the pathway is active here.
Class: Metabolism > Carbohydrate metabolism

[Glyoxylate cycle (module M00012, complete in this genome)]
(1) Acetyl-CoA + Oxaloacetate <=> Citrate. Citrate + CoA <=> Acetyl-CoA + H2O + Oxaloacetate (R00351, EC 2.3.3.1, 2.3.3.5). Catalysed by citrate synthase: RR42_m1876, RR42_m2114, RR42_m2930, RR42_s3234; 2-methylcitrate synthase: RR42_m2272, RR42_m2939.
(2) Citrate <=> cis-Aconitate. Citrate <=> cis-Aconitate + H2O (R01325, EC 4.2.1.3). Catalysed by aconitate hydratase 2 / 2-methylisocitrate dehydratase: RR42_s0560; aconitate hydratase A / 2-methylisocitrate dehydratase: RR42_m2942.
(3) cis-Aconitate <=> Isocitrate. Isocitrate <=> cis-Aconitate + H2O (R01900, EC 4.2.1.3). Catalysed by aconitate hydratase 2 / 2-methylisocitrate dehydratase: RR42_s0560; aconitate hydratase A / 2-methylisocitrate dehydratase: RR42_m2942.
(4) Isocitrate => Glyoxylate. Isocitrate <=> Succinate + Glyoxylate (R00479, EC 4.1.3.1). Catalysed by isocitrate/methylisocitrate lyase: RR42_m2469, RR42_s1037.
(5) Acetyl-CoA + Glyoxylate <=> (S)-Malate. (S)-Malate + CoA <=> Acetyl-CoA + H2O + Glyoxylate (R00472, EC 2.3.3.9). Catalysed by malate synthase: RR42_m2464.
(6) (S)-Malate <=> Oxaloacetate. (S)-Malate + NAD+ <=> Oxaloacetate + NADH + H+ (R00342, EC 1.1.1.37). Catalysed by malate dehydrogenase: RR42_m2937.

[Photorespiration (module M00532, partly present)]
(1) D-Ribulose 1,5-bisphosphate => 2-Phosphoglycolate + 3-Phospho-D-glycerate. Reaction R03140. No gene is listed for this step.
(2) 2-Phosphoglycolate => Glycolate. 2-Phosphoglycolate + H2O <=> Glycolate + Orthophosphate (R01334, EC 3.1.3.18). Catalysed by phosphoglycolate phosphatase: RR42_m2872, RR42_m3724.
(3) Glycolate + Oxygen <=> Glyoxylate + Hydrogen peroxide (R00475, EC 1.1.3.15). Catalysed by glycolate dehydrogenase FAD-linked subunit: RR42_m3521, RR42_s1894; glycolate dehydrogenase FAD-binding subunit: RR42_m3523; glycolate dehydrogenase iron-sulfur subunit: RR42_m3524, RR42_s1892.
(4) Hydrogen peroxide => Oxygen. 2 Hydrogen peroxide <=> Oxygen + 2 H2O (R00009, EC 1.11.1.6). Catalysed by catalase: RR42_m3537.
(5) From the product of step 3: Glyoxylate + L-Glutamate => 2-Oxoglutarate + Glycine. Glycine + 2-Oxoglutarate <=> Glyoxylate + L-Glutamate (R00372, EC 2.6.1.44, 2.6.1.-). Catalysed by alanine-glyoxylate transaminase / serine-glyoxylate transaminase / serine-pyruvate transaminase: RR42_s2004; 2-aminoadipate transaminase: RR42_m0600, RR42_m2964.
  Alternative to step 5: Glyoxylate => Glycine. L-Alanine + Glyoxylate <=> Pyruvate + Glycine (R00369, EC 2.6.1.44, 2.6.1.-). Catalysed by alanine-glyoxylate transaminase / serine-glyoxylate transaminase / serine-pyruvate transaminase: RR42_s2004; 2-aminoadipate transaminase: RR42_m0600, RR42_m2964.
(6) Glycine => L-Serine. 5,10-Methylenetetrahydrofolate + Glycine + H2O <=> Tetrahydrofolate + L-Serine (R00945, EC 2.1.2.1). Catalysed by glycine hydroxymethyltransferase: RR42_m3153.
(7) L-Serine + Glyoxylate <=> Hydroxypyruvate + Glycine (R00588, EC 2.6.1.45). Catalysed by alanine-glyoxylate transaminase / serine-glyoxylate transaminase / serine-pyruvate transaminase: RR42_s2004.
(8) Hydroxypyruvate => D-Glycerate. D-Glycerate + NAD+ <=> Hydroxypyruvate + NADH + H+ (R01388, EC 1.1.1.81). Catalysed by glyoxylate/hydroxypyruvate/2-ketogluconate reductase: RR42_m2881; glyoxylate/hydroxypyruvate reductase: RR42_m0191, RR42_s1373. Alternatively: D-Glycerate + NADP+ <=> Hydroxypyruvate + NADPH + H+ (R01392, EC 1.1.1.79, 1.1.1.81). Catalysed by glyoxylate/hydroxypyruvate/2-ketogluconate reductase: RR42_m2881; glyoxylate/hydroxypyruvate reductase: RR42_m0191, RR42_s1373.
(9) D-Glycerate => 3-Phospho-D-glycerate. Reaction R01514. No gene is listed for this step.
(10) From the product of step 7: Glycine => Ammonia. Glycine + Tetrahydrofolate + NAD+ <=> 5,10-Methylenetetrahydrofolate + Ammonia + CO2 + NADH + H+ (R01221, EC 1.4.1.27). Catalysed by glycine cleavage system P protein (glycine dehydrogenase): RR42_m4086; dihydrolipoyl dehydrogenase: RR42_m1492, RR42_m2619, RR42_s0197, RR42_s1092, RR42_s2849; glycine cleavage system T protein (aminomethyltransferase): RR42_m4083; glycine cleavage system H protein: RR42_m4084.

[Further reactions]
  Acetyl-CoA => Acetoacetyl-CoA. 2 Acetyl-CoA <=> CoA + Acetoacetyl-CoA (R00238, EC 2.3.1.9). Catalysed by acetyl-CoA C-acetyltransferase: RR42_m0176, RR42_m1540, RR42_m1546, RR42_m2123, RR42_s0721, RR42_s0855, RR42_s0941, RR42_s0956, RR42_s1087, RR42_s1319, RR42_s1335, RR42_s1515, RR42_s1586.
  Acetoacetyl-CoA => (R)-3-Hydroxybutanoyl-CoA. (R)-3-Hydroxybutanoyl-CoA + NADP+ <=> Acetoacetyl-CoA + NADPH + H+ (R01977, EC 1.1.1.36). Catalysed by acetoacetyl-CoA reductase: RR42_m1541, RR42_s1086.
  Glyoxylate => 2-Hydroxy-3-oxopropanoate. 2 Glyoxylate <=> 2-Hydroxy-3-oxopropanoate + CO2 (R00013, EC 4.1.1.47). Catalysed by tartronate-semialdehyde synthase: RR42_m4035.
  Formate <=> CO2. Formate + NAD+ <=> H+ + CO2 + NADH (R00519, EC 1.17.1.9). Catalysed by formate dehydrogenase major subunit: RR42_m0774, RR42_m3256, RR42_s2196; formate dehydrogenase iron-sulfur subunit: RR42_m0773, RR42_m3255; formate dehydrogenase subunit delta: RR42_m0776; formate dehydrogenase subunit gamma: RR42_m0772, RR42_m3253; formate dehydrogenase beta subunit: RR42_s2197.
  Formyl-CoA => Oxalyl-CoA + Formate. Formyl-CoA + Oxalate <=> Formate + Oxalyl-CoA (R07290, EC 2.8.3.16). Catalysed by formyl-CoA transferase: RR42_s2207.
  Glycolate <=> Glyoxylate. Glycolate + NADP+ <=> Glyoxylate + NADPH + H+ (R00465, EC 1.1.1.79). Catalysed by glyoxylate/hydroxypyruvate/2-ketogluconate reductase: RR42_m2881; glyoxylate/hydroxypyruvate reductase: RR42_m0191, RR42_s1373.
  Glycolate => Glyoxylate. Glycolate + Acceptor <=> Glyoxylate + Reduced acceptor (R00476, EC 1.1.99.14). Catalysed by glycolate dehydrogenase FAD-linked subunit: RR42_m3521, RR42_s1894; glycolate dehydrogenase FAD-binding subunit: RR42_m3523; glycolate dehydrogenase iron-sulfur subunit: RR42_m3524, RR42_s1892.
  Hydroxypyruvate <=> 2-Hydroxy-3-oxopropanoate (R01394, EC 5.3.1.22). Catalysed by hydroxypyruvate isomerase: RR42_m4036.
  D-Glycerate <=> 2-Hydroxy-3-oxopropanoate. D-Glycerate + NAD+ <=> 2-Hydroxy-3-oxopropanoate + NADH + H+ (R01745, EC 1.1.1.60). Catalysed by 2-hydroxy-3-oxopropionate reductase: RR42_m3426, RR42_m4037, RR42_s0503.
  D-Glycerate <=> 2-Hydroxy-3-oxopropanoate. D-Glycerate + NADP+ <=> 2-Hydroxy-3-oxopropanoate + NADPH + H+ (R01747, EC 1.1.1.60). Catalysed by 2-hydroxy-3-oxopropionate reductase: RR42_m3426, RR42_m4037, RR42_s0503.
  D-Glycerate => 2-Phospho-D-glycerate. D-Glycerate + ATP <=> 2-Phospho-D-glycerate + ADP (R08572, EC 2.7.1.165). Catalysed by glycerate 2-kinase: RR42_s0502; glycerate 2-kinase: RR42_m0536, RR42_m4038, RR42_s2712.
  Acetate => Acetyl-CoA. ATP + Acetate + CoA <=> AMP + Diphosphate + Acetyl-CoA (R00235, EC 6.2.1.1). Catalysed by acetyl-CoA synthetase: RR42_m1282, RR42_m2146, RR42_m2818, RR42_s0395, RR42_s0838.
  (R,R)-Tartaric acid <=> Oxaloacetate. (R,R)-Tartaric acid <=> Oxaloacetate + H2O (R00339, EC 4.2.1.32). Catalysed by L(+)-tartrate dehydratase beta subunit: RR42_m0449.
  4-Hydroxy-2-oxoglutarate <=> Pyruvate + Glyoxylate (R00470, EC 4.1.3.42). Catalysed by 2-dehydro-3-deoxyphosphogluconate aldolase / (4S)-4-hydroxy-2-oxoglutarate aldolase: RR42_s1686.
  N-Formylderivatives => Formate. Formamide + H2O <=> Formate + Ammonia (R00524, EC 3.5.1.49). Catalysed by formamidase: RR42_m2506.
  N-Formylderivatives => Formate. N-Formyl-L-glutamate + H2O <=> Formate + L-Glutamate (R00525, EC 3.5.1.68). Catalysed by N-formylglutamate deformylase: RR42_m3439.
  N-Formylderivatives => Formate. 10-Formyltetrahydrofolate + H2O <=> Formate + Tetrahydrofolate (R00944, EC 3.5.1.10). Catalysed by formyltetrahydrofolate deformylase: RR42_m2802.
  N-Formylderivatives => Formate. L-Formylkynurenine + H2O <=> Formate + L-Kynurenine (R01959, EC 3.5.1.9). Catalysed by arylformamidase: RR42_m3130.
  meso-Tartaric acid <=> 2-Hydroxy-3-oxosuccinate. meso-Tartaric acid + NAD+ <=> 2-Hydroxy-3-oxosuccinate + NADH + H+ (R02545, EC 1.1.1.93). Catalysed by tartrate dehydrogenase/decarboxylase / D-malate dehydrogenase: RR42_m0535, RR42_s2715.
  (R,R)-Tartaric acid <=> 2-Hydroxy-3-oxosuccinate. (R,R)-Tartaric acid + NAD+ <=> 2-Hydroxy-3-oxosuccinate + NADH + H+ (R06180, EC 1.1.1.93). Catalysed by tartrate dehydrogenase/decarboxylase / D-malate dehydrogenase: RR42_m0535, RR42_s2715.

[Compounds on the reference map, across all species]
Oxygen; CO2; Ammonia; Pyruvate; Acetyl-CoA; L-Glutamate; 2-Oxoglutarate; Hydrogen peroxide; Acetate; Oxaloacetate; Glycine; Succinate; Glyoxylate; Formate; L-Glutamine; L-Serine; Succinyl-CoA; Propanoyl-CoA; Glycerone phosphate; Butanoyl-CoA; (S)-Malate; Citrate; Glycolate; Hydroxypyruvate; 3-Phospho-D-glycerate; Oxalate; D-Glycerate; Glycolaldehyde; Isocitrate; Oxalyl-CoA; Acetoacetyl-CoA; cis-Aconitate; meso-Tartaric acid; 2-Phospho-D-glycerate; (S)-Methylmalonyl-CoA; Formyl-CoA; Crotonoyl-CoA; Pentanoyl-CoA; (R,R)-Tartaric acid; Dihydroxyfumarate; 2-Phosphoglycolate; 4-Hydroxy-2-oxoglutarate; 2-Hydroxy-3-oxopropanoate; D-Ribulose 1,5-bisphosphate; (R)-Methylmalonyl-CoA; Ethylene glycol; Mesaconate; 3-Ethylmalate; 3-Oxalomalate; 3-Propylmalate; Formyl phosphate; 2-Hydroxy-3-oxoadipate; 2-Hydroxy-3-oxosuccinate; trans-2,3-Epoxysuccinate; (R)-3-Hydroxybutanoyl-CoA; L-threo-3-Methylaspartate; L-Malyl-CoA; L-erythro-3-Methylmalyl-CoA; 2-Methylfumaryl-CoA; N-Formylderivatives; (2S)-Ethylmalonyl-CoA; (2S)-Methylsuccinyl-CoA; (2R)-Ethylmalonyl-CoA; D-Ribulose 1-phosphate

[Modules complete in this genome]
  Glyoxylate cycle (M00012)
  Glycine cleavage system (M00621)

[Related pathways]
  Glycolysis / Gluconeogenesis; Citrate cycle (TCA cycle); Pentose phosphate pathway; Ascorbate and aldarate metabolism; Fatty acid degradation; Purine metabolism; Alanine, aspartate and glutamate metabolism; Glycine, serine and threonine metabolism; Pyruvate metabolism; Carbon fixation by Calvin cycle; Vitamin B6 metabolism; Nitrogen metabolism
